# Vesicle trafficking > post-Golgi trafficking > target membrane fusion > regulation > regulatory protein (alpha-SNAP/SEC17)

Organism: Ananas comosus
Source: MapMan bin assignment (PLAZA 5.0)

Genes assigned to this bin (1):
- Aco008202

Identifier: 22.3.5.2.5
Parent bin: Vesicle trafficking > post-Golgi trafficking > target membrane fusion > regulation
